Glycolysis in Chitinophaga tropicalis

Class: Carbohydrate degradation. Proteins placed by automatic annotation (unreviewed entries).

Sub-pathway: D-glyceraldehyde 3-phosphate and glycerone phosphate from D-glucose
Step 2 of 4: glucose-6-phosphate isomerase (EC 5.3.1.9). Genes: pgi (GO493_10135, A0A7K1U2N2)
  alpha-D-glucose 6-phosphate = beta-D-fructose 6-phosphate [RHEA:11816]
Step 3 of 4: 6-phosphofructokinase (EC 2.7.1.11). Genes: pfkA (GO493_25655, A0A7K1UCG1)
  beta-D-fructose 6-phosphate + ATP = beta-D-fructose 1,6-bisphosphate + ADP + H(+) [RHEA:16109]
Step 4 of 4: fructose-bisphosphate aldolase (EC 4.1.2.13). Genes: fbaA (GO493_07275, A0A7K1U124)
  beta-D-fructose 1,6-bisphosphate = D-glyceraldehyde 3-phosphate + dihydroxyacetone phosphate [RHEA:14729]

Sub-pathway: D-glyceraldehyde 3-phosphate from glycerone phosphate
Step 1 of 1: triose-phosphate isomerase (EC 5.3.1.1). Genes: tpiA (GO493_19235, A0A7K1U7T0)
  D-glyceraldehyde 3-phosphate = dihydroxyacetone phosphate [RHEA:18585]

Sub-pathway: pyruvate from D-glyceraldehyde 3-phosphate
Step 2 of 5: phosphoglycerate kinase (EC 2.7.2.3). Genes: pgk (GO493_29050, A0A7K1UD84)
  (2R)-3-phosphoglycerate + ATP = (2R)-3-phospho-glyceroyl phosphate + ADP [RHEA:14801]
Step 3 of 5: phosphoglycerate mutase (2,3-diphosphoglycerate-dependent) (EC 5.4.2.11); phosphoglycerate mutase (2,3-diphosphoglycerate-independent) (EC 5.4.2.12). Genes: gpmI (GO493_01305, A0A7K1TXQ3)
  (2R)-2-phosphoglycerate = (2R)-3-phosphoglycerate [RHEA:15901]
Step 4 of 5: phosphopyruvate hydratase (EC 4.2.1.11). Genes: eno (GO493_04515, A0A7K1TZJ4)
  (2R)-2-phosphoglycerate = phosphoenolpyruvate + H2O [RHEA:10164]
Step 5 of 5: pyruvate kinase (EC 2.7.1.40). Genes: pyk (GO493_25650, A0A7K1UBB4)
  pyruvate + ATP = phosphoenolpyruvate + ADP + H(+) [RHEA:18157]
